Organism: Ananas comosus
Source: MapMan bin assignment (PLAZA 5.0)

Genes assigned to this bin (1):
- LOC109711516 (30S ribosomal protein S17-like)

MapMan bin: Protein biosynthesis > organelle machinery > mitochondrial ribosome > small ribosomal subunit proteome > component mtRPS17
Identifier: 17.7.1.2.15
Parent bin: Protein biosynthesis > organelle machinery > mitochondrial ribosome > small ribosomal subunit proteome
